L-histidine biosynthesis in Phocicoccus pinnipedialis

Class: Amino-acid biosynthesis. Proteins placed by automatic annotation (unreviewed entries).

Sub-pathway: L-histidine from 5-phospho-alpha-D-ribose 1-diphosphate
Step 8 of 9: histidinol-phosphatase (EC 3.1.3.15). Genes: JEOPIN946_00824 (A0A6V7RB07)
  L-histidinol phosphate + H2O = L-histidinol + phosphate [RHEA:14465]
